MapMan bin: Cell wall organisation > cell wall proteins > hydroxyproline-rich glycoprotein activities > arabinogalactan-protein activities > lysine-rich arabinogalactan protein
Species: Amborella trichopoda
Database: MapMan bin assignment (PLAZA 5.0)
Identifier: 21.4.1.1.2
Parent bin: Cell wall organisation > cell wall proteins > hydroxyproline-rich glycoprotein activities > arabinogalactan-protein activities

Genes assigned to this bin (1):
- ATR0661G197
